Organism: Nesterenkonia pannonica DSM 29786, genome GCF_019575955.1 (Actinomycetota); 4 of 12 orthologous groups of one pathway present.

- ribA, GTP cyclohydrolase II (COG0807; EC 3.5.4.25): K0H76_RS14280 (WP_258933400.1, 62 aa), K0H76_RS14285 (WP_258933401.1, 43 aa), K0H76_RS14290 (WP_258933402.1, 85 aa)
- ArfB, 2-amino-5-formylamino-6-ribosylaminopyrimidin-4-one 5'-monophosphate deformylase (COG1402; EC 3.5.1.102): K0H76_RS12070 (WP_258933147.1, 97 aa), K0H76_RS12075 (WP_258933148.1, 220 aa)
- RibD2, 5-amino-6-(5-phosphoribosylamino)uracil reductase (COG1985; EC 1.1.1.193): K0H76_RS14310 (WP_258933404.1, 202 aa)
- RibB, 3,4-dihydroxy-2-butanone 4-phosphate synthase (COG0108; EC 4.1.99.12): K0H76_RS14295 (WP_258933403.1, 181 aa)
Not found in this genome: gch3 (COG2429), RibD1 (COG0117), RibE (COG0054), RibC (COG0307), RibCA (COG1731), RifK (COG1339), RibF1 (COG0196), RibL (COG0615)

Pathway or system: Riboflavin/FAD biosynthesis.
